Protein biosynthesis > ribosome biogenesis > large ribosomal subunit (LSU) > LSU processome > pre-60S ribosomal subunit nuclear export > NOC export complexes > component NOC1/SWA2
Beta vulgaris, MapMan bin assignment (PLAZA 5.0)

Identifier: 17.1.2.2.2.1.1
Parent bin: Protein biosynthesis > ribosome biogenesis > large ribosomal subunit (LSU) > LSU processome > pre-60S ribosomal subunit nuclear export > NOC export complexes

Genes assigned to this bin (1):
- EL10Ac7g16459
